Organism: Neobacillus bataviensis LMG 21833. Proteins placed by automatic annotation (unreviewed entries).

Sub-pathway: 7,8-dihydroneopterin triphosphate from GTP
Step 1 of 1: GTP cyclohydrolase I (EC 3.5.4.16). Genes: folE (BABA_09291, K6DMQ5)
  GTP + H2O = 7,8-dihydroneopterin 3'-triphosphate + formate + H(+) [RHEA:17473]

Pathway: 7,8-dihydroneopterin triphosphate biosynthesis (cofactor biosynthesis) in Neobacillus bataviensis LMG 21833.
